Toluene degradation in Vibrio rumoiensis
Subsystem of 76258.3 (emmamglass/ProbioticsAndWomensHealth), a genome-scale metabolic model of Vibrio rumoiensis. It holds 6 reactions and 5 genes.
The model file names no subsystems; reactions are grouped by the subsystem or pathway that their identifiers have in BiGG, VMH, KEGG or MetaCyc, so a group may be only a fragment of its pathway.
The model names genes by KEGG entries, such as vni:VIBNI_B0645. These are probably homologs, not this organism's own genes.

- 2-Chloro-5-methyl-cis-dienelactone + H2O <=> 2-Chloro-5-methylmaleylacetate + H+ in the cytosol. Dienelactone Hydrolase (EC 3.1.1.45), encoded by vni:VIBNI_B0645 or tra:Trad_0582 or xba:C7S18_18470.
- 3-Chloro-2-methylmaleylacetate + H+ => 3-Chloro-2-methyldienelactone + H2O in the cytosol. Dienelactone Hydrolase (EC 3.1.1.45), encoded by vni:VIBNI_B0645 or tra:Trad_0582 or xba:C7S18_18470.
- Phenylcarbinol + H2O + Oxidizedferredoxin <=> O2 + 2 H+ + Toluol + Reducedferredoxin in the cytosol. toluene, ferredoxin:oxygen oxidoreductase (EC 1.14.13.-, 1.14.15.-), encoded by bug:BC1001_PA6405.
- Toluol + NADPH + O2 + H+ => o-Cresol + H2O + NADP in the cytosol. Toluene,NADPH:oxogen oxidoreductase (2-hydroxylating) (EC 1.14.13.7), encoded by aaqu:D3M96_09760.
- NADPH + O2 + H+ + o-Cresol => 3-Methylcatechol + H2O + NADP in the cytosol. o-Cresol,NADPH:oxogen oxidoreductase (2-hydroxylating) (EC 1.14.13.7), encoded by aaqu:D3M96_09760.
- NADPH + O2 + H+ + Toluol => m-Cresol + H2O + NADP in the cytosol. Toluene,Nadph:Oxogen Oxidoreductase (3-Hydroxylating) (EC 1.14.13.-), encoded by bug:BC1001_PA6405.

Genes: vni:VIBNI_B0645, tra:Trad_0582, xba:C7S18_18470, aaqu:D3M96_09760, bug:BC1001_PA6405